Sphingolipid metabolism in Trichinella nativa

Class: Lipid metabolism. Proteins placed by automatic annotation (unreviewed entries).

Member. Genes: T02_12824 (A0A0V1KWS5)
  N-(9Z-octadecenoyl)-sphing-4-enine + UDP-alpha-D-xylose = beta-D-xylosyl-(1<->1')-N-(9Z-octadecenoyl)-sphing-4-enine + UDP + H(+) [RHEA:70247]
  UDP-alpha-D-xylose + an N-acylsphing-4-enine = a beta-D-xylosyl-(1<->1')-N-acylsphing-4-enine + UDP + H(+) [RHEA:70243]
Other members. Genes: CERS6 (T02_70, A0A0V1KVY0)
